Glycine biosynthesis in Roseicella frigidaeris

Class: Amino-acid biosynthesis. Proteins placed by automatic annotation (unreviewed entries).

Sub-pathway: glycine from L-serine
Step 1 of 1: glycine hydroxymethyltransferase (EC 2.1.2.1). Genes: glyA (DOO78_03255, A0A327MCV9)
  (6R)-5,10-methylene-5,6,7,8-tetrahydrofolate + glycine + H2O = (6S)-5,6,7,8-tetrahydrofolate + L-serine [RHEA:15481]
